A KEGG organism pathway
Organism: Bradyrhizobium elkanii (Prokaryotes > Bacteria > Alphaproteobacteria > Bradyrhizobium)
Projected from a reference pathway through KEGG orthologs, so not all of it need apply to this organism.

Reaction sequence 1:
(1) D-Glucose 1-phosphate => ADP-glucose. ATP + D-Glucose 1-phosphate <=> Diphosphate + ADP-glucose (R00948, EC 2.7.7.27). Catalysed by glucose-1-phosphate adenylyltransferase: glgC (BE61_75600).
(2) ADP-glucose => Amylose. ADP-glucose + Amylose <=> ADP + Amylose (R02421, EC 2.4.1.21). Catalysed by starch synthase: glgA (BE61_72460), glgA (BE61_75610).
(3) Amylose <=> Starch (R02110, EC 2.4.1.18). Catalysed by 1,4-alpha-glucan branching enzyme: glgB (BE61_34530).
(4) Starch => Maltodextrin. Starch + n H2O <=> (n+1) Maltodextrin (R11261, EC 3.2.1.68). Catalysed by isoamylase: glgX (BE61_00850), glgX (BE61_34520).
(5) Maltodextrin <=> 1-alpha-D-[(1->4)-alpha-D-Glucosyl](n-1)-alpha-D-glucopyranoside (R01824, EC 5.4.99.15). Catalysed by (1->4)-alpha-D-glucan 1-alpha-D-glucosylmutase: BE61_34500.
(6) 1-alpha-D-[(1->4)-alpha-D-Glucosyl](n-1)-alpha-D-glucopyranoside => alpha,alpha-Trehalose. 1-alpha-D-[(1->4)-alpha-D-Glucosyl](n-1)-alpha-D-glucopyranoside + H2O <=> alpha,alpha-Trehalose + Maltodextrin (R11256, EC 3.2.1.141). Catalysed by maltooligosyltrehalose trehalohydrolase: BE61_34510.

Reaction sequence 2:
(1) Starch => D-Glucose 1-phosphate. Starch + Orthophosphate <=> Amylose + D-Glucose 1-phosphate (R02111, EC 2.4.1.1). Catalysed by glycogen phosphorylase: glgP (BE61_90780); 4-alpha-glucanotransferase: BE61_34560.
(2) D-Glucose 1-phosphate <=> D-Glucose 6-phosphate (R08639, EC 5.4.2.2). Catalysed by phosphoglucomutase: celB (BE61_32210); phosphomannomutase / phosphoglucomutase: pmm (BE61_02770), BE61_92360.

Further reactions:
- D-Glucose 1-phosphate => UDP-glucose. UTP + D-Glucose 1-phosphate <=> Diphosphate + UDP-glucose (R00289, EC 2.7.7.9). Catalysed by UTP--glucose-1-phosphate uridylyltransferase: exoN (BE61_88940).
- D-Glucose 1-phosphate => CDP-glucose. CTP + D-Glucose 1-phosphate <=> Diphosphate + CDP-glucose (R00956, EC 2.7.7.33). Catalysed by glucose-1-phosphate cytidylyltransferase: rfbF (BE61_27560).
- D-Glucose => D-Glucose 6-phosphate. ATP + D-Glucose <=> ADP + D-Glucose 6-phosphate (R00299, EC 2.7.1.2). Catalysed by glucokinase: BE61_84820.
- D-Glucose 6-phosphate <=> D-Fructose 6-phosphate (R00771, EC 5.3.1.9). Catalysed by transaldolase / glucose-6-phosphate isomerase: BE61_34630.
- UDP-glucose + D-Glucose 6-phosphate => alpha,alpha'-Trehalose 6-phosphate. UDP-glucose + alpha-D-Glucose 6-phosphate <=> UDP + alpha,alpha'-Trehalose 6-phosphate (R02737, EC 2.4.1.15). Catalysed by trehalose 6-phosphate synthase: otsA (BE61_04340), otsA (BE61_26140).
- alpha,alpha'-Trehalose 6-phosphate => alpha,alpha-Trehalose. alpha,alpha'-Trehalose 6-phosphate + H2O <=> alpha,alpha-Trehalose + Orthophosphate (R02778, EC 3.1.3.12). Catalysed by trehalose 6-phosphate phosphatase: otsB (BE61_04350).
- alpha-Maltose 1-phosphate => Amylose. alpha-Maltose 1-phosphate + Amylose(n) <=> Orthophosphate + Amylose(n+2) (R09994, EC 2.4.99.16). Catalysed by starch synthase (maltosyl-transferring): BE61_34550.
- Cellobiose => D-Glucose. Cellobiose + H2O <=> 2 D-Glucose (R00306, EC 3.2.1.21). Catalysed by beta-glucosidase: bglB (BE61_32180), bgl (BE61_84810).
- Cellulose => Cellodextrin. Cellulose + H2O <=> Cellulose + Cellodextrin (R11307, EC 3.2.1.4). Catalysed by endoglucanase: BE61_31710, BE61_83830.
- Cellodextrin => Cellobiose + D-Glucose. Cellodextrin + (n-2) H2O <=> (n-2) D-Glucose + Cellobiose (R02887, EC 3.2.1.21). Catalysed by beta-glucosidase: bglB, bgl.
- Cellodextrin <=> Cellobiose (R11308, EC 3.2.1.4). Catalysed by endoglucanase: BE61_31710, BE61_83830.
- Starch <=> Dextrin + Maltose (R02112, EC 3.2.1.1, 3.2.1.133). Catalysed by cyclomaltodextrinase / maltogenic alpha-amylase / neopullulanase: BE61_88340; maltose alpha-D-glucosyltransferase / alpha-amylase: BE61_10650, BE61_34540.
- Maltose => D-Glucose. Maltose + H2O <=> 2 D-Glucose (R00028, EC 3.2.1.20). Catalysed by alpha-glucosidase: malZ (BE61_10640).
- Maltose <=> alpha,alpha-Trehalose (R01557, EC 5.4.99.16). Catalysed by maltose alpha-D-glucosyltransferase / alpha-amylase: BE61_10650, BE61_34540.
- Maltose => D-Glucose + Amylose. Amylose + n D-Glucose <=> n Maltose (R05196, EC 2.4.1.25). Catalysed by 4-alpha-glucanotransferase: BE61_34560.
- Cyclomaltodextrin => Maltodextrin. Cyclomaltodextrin + H2O <=> Maltodextrin (R03122, EC 3.2.1.54). Catalysed by cyclomaltodextrinase / maltogenic alpha-amylase / neopullulanase: BE61_88340.
- Maltodextrin => Maltose. Maltodextrin + H2O <=> Maltose (R11262, EC 3.2.1.1, 3.2.1.133). Catalysed by cyclomaltodextrinase / maltogenic alpha-amylase / neopullulanase: BE61_88340; maltose alpha-D-glucosyltransferase / alpha-amylase: BE61_10650, BE61_34540.
- Sucrose => D-Glucose + D-Fructose. Sucrose + H2O <=> D-Fructose + D-Glucose (R00801, EC 3.2.1.20). Catalysed by alpha-glucosidase: malZ.
- D-Fructose => D-Fructose 6-phosphate. ATP + D-Fructose <=> ADP + D-Fructose 6-phosphate (R00760, EC 2.7.1.4). Catalysed by fructokinase: BE61_31940.
- beta-D-Glucoside => D-Glucose. beta-D-Glucoside + H2O <=> D-Glucose + ROH (R03527, EC 3.2.1.21). Catalysed by beta-glucosidase: bglB, bgl.

Compounds on the reference map, across all species:
UDP-glucose; D-Glucose; D-Fructose 6-phosphate; Sucrose; D-Glucose 6-phosphate; D-Fructose; D-Glucose 1-phosphate; Cellobiose; Maltose; Isomaltose; Starch; Dextran; GDP-glucose; ADP-glucose; CDP-glucose; beta-D-Glucose 1-phosphate; alpha,alpha'-Trehalose 6-phosphate; Amylose; Dextrin; Cellulose; beta-D-Glucoside; 1,3-beta-D-Glucan; Cyclomaltodextrin; alpha,alpha-Trehalose; alpha-D-Glucose 1,6-bisphosphate; Levanbiose; Cellodextrin; Maltodextrin; Sucrose 6'-phosphate; Maltose 6'-phosphate; (2,1-beta-D-Fructosyl)n; 6-Phospho-beta-D-glucosyl-(1,4)-D-glucose; 3-Ketosucrose; Levan; 1-alpha-D-[(1->4)-alpha-D-Glucosyl](n-1)-alpha-D-glucopyranoside; Sucrose 6-phosphate; alpha-Maltose 1-phosphate

The pathway described above: Starch and sucrose metabolism - Bradyrhizobium elkanii
KEGG pathway bel00500
Class: Metabolism > Carbohydrate metabolism

Modules complete in this genome:
- Trehalose biosynthesis, D-glucose-1P => trehalose (M00565)
- Glycogen biosynthesis, glucose-1P => glycogen/starch (M00854)

Related pathways:
- Glycolysis / Gluconeogenesis; Amino sugar and nucleotide sugar metabolism
